A KEGG organism pathway
Organism: Janibacter sp. YB324 (Prokaryotes > Bacteria > Actinomycetota > Janibacter)
Projected from a reference pathway through KEGG orthologs, so not all of it need apply to this organism.
Only part of this genome's gene assignments is listed here.

Genes:
* H7A72_00185: peptidylprolyl isomerase [K03767; EC 5.2.1.8]

This pathway is Viral life cycle - HIV-1 - Janibacter sp. YB324.
KEGG pathway jay03250
Class: Genetic Information Processing > Information processing in viruses
